Spermidine biosynthesis in Streptomyces lincolnensis

Class: Amine and polyamine biosynthesis. Proteins placed by automatic annotation (unreviewed entries).

Sub-pathway: spermidine from putrescine
Step 1 of 1: spermidine synthase (EC 2.5.1.16). Genes: speE (SLINC_4593, A0A1B1ME83), speE (SLINC_8509, A0A1B1MQA6)
  S-adenosyl 3-(methylsulfanyl)propylamine + putrescine = S-methyl-5'-thioadenosine + spermidine + H(+) [RHEA:12721]
